# Lipid metabolism > fatty acid metabolism > acetyl-CoA generation > plastidial acetyl-CoA synthetase

Organism: Glycine max
Source: MapMan bin assignment (MapMan store resource 533)

Genes assigned to this bin (2):
- LOC100808939 (acetyl-coenzyme A synthetase, chloroplastic/glyoxysomal)
- LOC100789257 (acetyl-coenzyme A synthetase, chloroplastic/glyoxysomal)

Identifier: 5.1.2.3
Parent bin: Lipid metabolism > fatty acid metabolism > acetyl-CoA generation
